palmitoleate biosynthesis II (plants and bacteria)

Organism: Zea mays NC358
Source: MaizeGDB_E2P2_NC358 E2P2 pathway table (computationally predicted pathway/genome database)

Identifier: PWY-5366
Synonyms: palmitoleic acid biosynthesis
Pathway class: Palmitoleate Biosynthesis
Linked pathways: a palmitoyl-[acp] -> palmitate biosynthesis II (bacteria and plants)
Evidence in the reference record: experimental
References: PMID 1455229

Summary (from the reference record of this pathway):
Oleic acid (18:1Δ9) is the most commonly found mono-unsaturated fatty acids in plant oils. However a number of novel mono-unsaturated fatty acid species are naturally accumulated in some plants. Palmitoleic acid (16:1Δ9) composes from 10% to 65% of the seed oil of several species. Palmitoleic acid is derived from 16:0-ACP by an acyl-ACP delta9 desaturase found in milkweed.

Reaction steps:
1. a palmitoyl-[acp] + 2 reduced ferredoxin [iron-sulfur] cluster + dioxygen + 2 H+ => a palmitoleoyl-[acp] + 2 oxidized ferredoxin [iron-sulfur] cluster + 2 H2O (EC 1.14.19.2; RXN-8389)
   enzyme: stearoyl-[acyl-carrier-protein] 9-desaturase, encoded by Zm00037ab025350, Zm00037ab026610, Zm00037ab086250, Zm00037ab143980, Zm00037ab182060, Zm00037ab227750, Zm00037ab322110, Zm00037ab358830, Zm00037ab368680, Zm00037ab370130, Zm00037ab417890, Zm00037ab425540
2. a palmitoleoyl-[acp] + H2O => palmitoleate + a soluble [acyl-carrier protein] + H+ (EC 3.1.2.14; RXN-9550; location: periplasm (sensu Gram-negative Bacteria), cytosol)
   enzyme: oleoyl-[acyl-carrier-protein] hydrolase, encoded by Zm00037ab094850, Zm00037ab102350, Zm00037ab187170, Zm00037ab274720, Zm00037ab281130, Zm00037ab321630, Zm00037ab321940, Zm00037ab381510, Zm00037ab389530, Zm00037ab438320

Genes (22): Zm00037ab025350, Zm00037ab026610, Zm00037ab086250, Zm00037ab143980, Zm00037ab182060, Zm00037ab227750, Zm00037ab322110, Zm00037ab358830, Zm00037ab368680, Zm00037ab370130, Zm00037ab417890, Zm00037ab425540, Zm00037ab094850, Zm00037ab102350, Zm00037ab187170, Zm00037ab274720, Zm00037ab281130, Zm00037ab321630, Zm00037ab321940, Zm00037ab381510, Zm00037ab389530, Zm00037ab438320
